FMN biosynthesis in Streptomyces uncialis

Class: Cofactor biosynthesis. Proteins placed by automatic annotation (unreviewed entries).

Sub-pathway: FMN from riboflavin (ATP route)
Step 1 of 1: riboflavin kinase (EC 2.7.1.26); FAD synthase (EC 2.7.7.2). Genes: AB852_29645 (A0A1Q4V1K6)
  riboflavin + ATP = FMN + ADP + H(+) [RHEA:14357]
  FMN + ATP + H(+) = FAD + diphosphate [RHEA:17237]
